Polypeptide chain elongation in Acidovorax kalamii

Class: Protein biosynthesis. Proteins placed by automatic annotation (unreviewed entries).

Other members. Genes: efp (CBY09_06955, A0A235ER67)
